# Lysosome - Seonamhaeicola sp. S2-3
KEGG pathway seon04142
Organism: Seonamhaeicola sp. S2-3 (Prokaryotes > Bacteria > Bacteroidota > Seonamhaeicola)
The steps and any description are KEGG's general ones. This genome's genes are matched to them by orthology.
Class: Cellular Processes > Transport and catabolism

[Genes]
BWZ22_03100: glucosylceramidase [K01201; EC 3.2.1.45]
BWZ22_03105: glycosyl hydrolase [K01201; EC 3.2.1.45]
BWZ22_10495: hypothetical protein [K01136; EC 3.1.6.13]
BWZ22_10535: sulfatase [K01136; EC 3.1.6.13]
BWZ22_10550: iduronate sulfatase [K01136; EC 3.1.6.13]
BWZ22_11745: sulfatase [K01136; EC 3.1.6.13]
BWZ22_10260: sulfatase [K01565; EC 3.10.1.1]
BWZ22_09900: glycosylasparaginase [K01444; EC 3.5.1.26]
